Thiamine metabolism - Streptomyces viridifaciens
KEGG pathway svr00730
Organism: Streptomyces viridifaciens (Prokaryotes > Bacteria > Actinomycetota > Streptomyces)
Projected from a reference pathway through KEGG orthologs, so not all of it need apply to this organism.
Class: Metabolism > Metabolism of cofactors and vitamins

## Thiamine biosynthesis, prokaryotes, AIR (+ DXP/glycine) => TMP/TPP (module M00895, partly present)
(1) Sulfur-carrier protein => Adenylyl-[sulfur-carrier protein]. Reaction R07459. No gene is listed for this step.
(2) Adenylyl-[sulfur-carrier protein] => Thiocarboxy-[sulfur-carrier protein]. Reaction R07461. No gene is listed for this step.
(3) New starting compound: Glycine => Iminoglycine. Glycine + Oxygen <=> Iminoglycine + Hydrogen peroxide (R07463, EC 1.4.3.19). Catalysed by glycine oxidase: thiO (CP971_24535).
(4) 1-Deoxy-D-xylulose 5-phosphate + Iminoglycine + Thiocarboxy-[sulfur-carrier protein] => 2-[(2R,5Z)-2-Carboxy-4-methylthiazol-5(2H)-ylidene]ethyl phosphate. 1-Deoxy-D-xylulose 5-phosphate + Iminoglycine + Thiocarboxy-[sulfur-carrier protein] <=> 2-[(2R,5Z)-2-Carboxy-4-methylthiazol-5(2H)-ylidene]ethyl phosphate + Sulfur-carrier protein + 2 H2O (R10247, EC 2.8.1.10). Catalysed by thiazole synthase: CP971_24525.
(5) 2-[(2R,5Z)-2-Carboxy-4-methylthiazol-5(2H)-ylidene]ethyl phosphate => 2-(2-Carboxy-4-methylthiazol-5-yl)ethyl phosphate. Reaction R09977. No gene is listed for this step.
(6) New starting compound: Aminoimidazole ribotide => 4-Amino-2-methyl-5-(phosphooxymethyl)pyrimidine. Aminoimidazole ribotide + S-Adenosyl-L-methionine <=> 4-Amino-2-methyl-5-(phosphooxymethyl)pyrimidine + 5'-Deoxyadenosine + L-Methionine + Formate + CO (R03472, EC 4.1.99.17). Catalysed by phosphomethylpyrimidine synthase: thiC (CP971_16165).
(7) 4-Amino-2-methyl-5-(phosphooxymethyl)pyrimidine => 4-Amino-5-hydroxymethyl-2-methylpyrimidine diphosphate. ATP + 4-Amino-2-methyl-5-(phosphooxymethyl)pyrimidine <=> ADP + 4-Amino-5-hydroxymethyl-2-methylpyrimidine diphosphate (R04509, EC 2.7.4.7). Catalysed by hydroxymethylpyrimidine/phosphomethylpyrimidine kinase: thiD (CP971_11175).
(8) 4-Amino-5-hydroxymethyl-2-methylpyrimidine diphosphate + 2-(2-Carboxy-4-methylthiazol-5-yl)ethyl phosphate => Thiamin monophosphate. 4-Amino-5-hydroxymethyl-2-methylpyrimidine diphosphate + 2-(2-Carboxy-4-methylthiazol-5-yl)ethyl phosphate <=> Thiamin monophosphate + Diphosphate + CO2 (R10712, EC 2.5.1.3). Catalysed by thiamine-phosphate pyrophosphorylase: CP971_24550.
(9) Thiamin monophosphate => Thiamin diphosphate. ATP + Thiamin monophosphate <=> ADP + Thiamin diphosphate (R00617, EC 2.7.4.16). Catalysed by thiamine-monophosphate kinase: CP971_11185.

## Thiamine salvage pathway, HMP/HET => TMP (module M00899, partly present)
(1) 5-(2-Hydroxyethyl)-4-methylthiazole => 4-Methyl-5-(2-phosphooxyethyl)thiazole. Reaction R04448. No gene is listed for this step.
(2) New starting compound: 4-Amino-5-hydroxymethyl-2-methylpyrimidine => 4-Amino-2-methyl-5-(phosphooxymethyl)pyrimidine. ATP + 4-Amino-5-hydroxymethyl-2-methylpyrimidine <=> ADP + 4-Amino-2-methyl-5-(phosphooxymethyl)pyrimidine (R03471, EC 2.7.1.49). Catalysed by hydroxymethylpyrimidine/phosphomethylpyrimidine kinase: thiD.
(3) 4-Amino-2-methyl-5-(phosphooxymethyl)pyrimidine => 4-Amino-5-hydroxymethyl-2-methylpyrimidine diphosphate. Reaction R04509 (thiD), as in step 7 of module M00895.
(4) 4-Amino-5-hydroxymethyl-2-methylpyrimidine diphosphate + 4-Methyl-5-(2-phosphooxyethyl)thiazole => Thiamin monophosphate. 4-Amino-5-hydroxymethyl-2-methylpyrimidine diphosphate + 4-Methyl-5-(2-phosphooxyethyl)thiazole <=> Diphosphate + Thiamin monophosphate (R03223, EC 2.5.1.3). Catalysed by thiamine-phosphate pyrophosphorylase: CP971_24550.

## Further reactions
Thiamin monophosphate => Thiamine. Thiamin monophosphate + H2O <=> Thiamine + Orthophosphate (R02135, EC 3.1.3.100). Catalysed by ribosome biogenesis GTPase / thiamine phosphate phosphatase: rsgA (CP971_12470), rsgA (CP971_25455).
Thiamin diphosphate => Thiamin monophosphate. Thiamin diphosphate + H2O <=> Thiamin monophosphate + Orthophosphate (R00615, EC 3.6.1.-). Catalysed by ribosome biogenesis GTPase / thiamine phosphate phosphatase: rsgA.
Thiamin diphosphate => Thiamin triphosphate. Thiamin diphosphate + ADP <=> Thiamin triphosphate + AMP (R11319, EC 2.7.4.3). Catalysed by adenylate kinase: CP971_19805.
Thiamine => 4-Amino-5-hydroxymethyl-2-methylpyrimidine + 5-(2-Hydroxyethyl)-4-methylthiazole. Thiamine + H2O <=> 4-Amino-5-hydroxymethyl-2-methylpyrimidine + 5-(2-Hydroxyethyl)-4-methylthiazole + H+ (R02133, EC 3.5.99.2). Catalysed by thiaminase (transcriptional activator TenA): tenA (CP971_16175).
4-Amino-5-aminomethyl-2-methylpyrimidine => 4-Amino-5-hydroxymethyl-2-methylpyrimidine. 4-Amino-5-aminomethyl-2-methylpyrimidine + H2O <=> 4-Amino-5-hydroxymethyl-2-methylpyrimidine + Ammonia (R09993, EC 3.5.99.2). Catalysed by thiaminase (transcriptional activator TenA): tenA.
D-Glyceraldehyde 3-phosphate + Pyruvate => 1-Deoxy-D-xylulose 5-phosphate. Pyruvate + D-Glyceraldehyde 3-phosphate <=> 1-Deoxy-D-xylulose 5-phosphate + CO2 (R05636, EC 2.2.1.7). Catalysed by 1-deoxy-D-xylulose-5-phosphate synthase: dxs (CP971_05120), dxs (CP971_09655).
[Enzyme]-cysteine + L-Cysteine => [Enzyme]-S-sulfanylcysteine. [Enzyme]-cysteine + L-Cysteine <=> [Enzyme]-S-sulfanylcysteine + L-Alanine (R07460, EC 2.8.1.7). Catalysed by cysteine desulfurase: CP971_11500.
